Tetrahydrofolate biosynthesis in Ulvibacter litoralis

Class: Cofactor biosynthesis. Proteins placed by automatic annotation (unreviewed entries).

Sub-pathway: 2-amino-4-hydroxy-6-hydroxymethyl-7,8-dihydropteridine diphosphate from 7,8-dihydroneopterin triphosphate
Step 3 of 4: dihydroneopterin aldolase (EC 4.1.2.25). Genes: SAMN05421855_101853 (A0A1G7DBT9)
  7,8-dihydroneopterin = 6-hydroxymethyl-7,8-dihydropterin + glycolaldehyde [RHEA:10540]

Sub-pathway: 7,8-dihydrofolate from 2-amino-4-hydroxy-6-hydroxymethyl-7,8-dihydropteridine diphosphate and 4-aminobenzoate
Step 1 of 2: dihydropteroate synthase (EC 2.5.1.15). Genes: SAMN05421855_103220 (A0A1G7GLX7)
  (7,8-dihydropterin-6-yl)methyl diphosphate + 4-aminobenzoate = 7,8-dihydropteroate + diphosphate [RHEA:19949]

Sub-pathway: 5,6,7,8-tetrahydrofolate from 7,8-dihydrofolate
Step 1 of 1: dihydrofolate reductase (EC 1.5.1.3). Genes: SAMN05421855_10313 (A0A1G7GAQ0)
  (6S)-5,6,7,8-tetrahydrofolate + NADP(+) = 7,8-dihydrofolate + NADPH + H(+) [RHEA:15009]

Not placed at a step:
Other members. Genes: SAMN05421855_1098 (A0A1G7J6T9)
